Organism: Trinickia symbiotica. Proteins placed by automatic annotation (unreviewed entries).

Sub-pathway: alpha-ribazole from 5,6-dimethylbenzimidazole
Step 1 of 2: nicotinate-nucleotide--dimethylbenzimidazole phosphoribosyltransferase (EC 2.4.2.21). Genes: cobT (C0Z20_14920, A0A2N7X3H0)
  5,6-dimethylbenzimidazole + nicotinate beta-D-ribonucleotide = alpha-ribazole 5'-phosphate + nicotinate + H(+) [RHEA:11196]

Pathway: alpha-ribazole biosynthesis (nucleoside biosynthesis) in Trinickia symbiotica.
